Transport, extracellular in Bifidobacterium lemurum DSM 28807
Subsystem of EMBL GEMs Bifidobacterium lemurum DSM 28807, a genome-scale metabolic model of Bifidobacterium lemurum DSM 28807. It holds 26 reactions and 13 genes.
The model file names no subsystems; reactions are grouped by the subsystem or pathway that their identifiers have in BiGG, VMH, KEGG or MetaCyc, so a group may be only a fragment of its pathway.

1. Acetaldehyde reversible transport (ACALDt)
   Acetaldehyde [extracellular space] <-> Acetaldehyde [cytosol]
   Genes: none (spontaneous)

2. L alanine reversible transport via proton symport (ALAt2r)
   L-Alanine [extracellular space] + H+ [extracellular space] <-> L-Alanine [cytosol] + H+ [cytosol]
   Genes: WP_083570322.1

3. L arganine reversible transport via proton symport (ARGt2r)
   L-Arginine [extracellular space] + H+ [extracellular space] -> L-Arginine [cytosol] + H+ [cytosol]
   Genes: WP_072726602.1

4. Benzoate transport (diffusion) (BZt)
   Benzoate [extracellular space] <-> Benzoate [cytosol]
   Genes: none (spontaneous)

5. CO2 transporter via diffusion (CO2t)
   CO2 [extracellular space] <-> CO2 [cytosol]
   Genes: none (spontaneous)

6. Deoxyribose transport via ABC system (DRIBabc)
   ATP [cytosol] + H2O [cytosol] + Deoxyribose [extracellular space] -> ADP [cytosol] + H+ [cytosol] + Phosphate [cytosol] + Deoxyribose [cytosol]

7. Ethanolamine transport via diffusion  extracellular (ETHAt)
   Ethanolamine [extracellular space] <-> Ethanolamine [cytosol]

8. Formate transport via diffusion (FORt)
   Formate [extracellular space] <-> Formate [cytosol]
   Genes: WP_072723961.1

9. D-glucose transport in via proton symport (GLCt2)
   D-Glucose [extracellular space] + H+ [extracellular space] -> D-Glucose [cytosol] + H+ [cytosol]
   Genes: WP_083570272.1

10. Glycolate transport via proton symport, reversible (GLYCLTt2r)
   Glycolate [extracellular space] + H+ [extracellular space] <-> Glycolate [cytosol] + H+ [cytosol]

11. Glycerol transport via channel (GLYCt)
   Glycerol [cytosol] <-> Glycerol [extracellular space]
   Genes: WP_072724614.1

12. Glycine reversible transport via proton symport (GLYt2r)
   Glycine [extracellular space] + H+ [extracellular space] <-> Glycine [cytosol] + H+ [cytosol]
   Genes: WP_083570322.1

13. Guanine reversible transport via proton symport (GUAt2r)
   Guanine [extracellular space] + H+ [extracellular space] -> Guanine [cytosol] + H+ [cytosol]
   Genes: WP_072724756.1

14. H2O transport via diffusion (H2Ot)
   H2O [extracellular space] <-> H2O [cytosol]
   Genes: WP_072726970.1 (can also be spontaneous)

15. H2St
   Hydrogen sulfide [extracellular space] <-> Hydrogen sulfide [cytosol]
   Genes: none (spontaneous)

16. Hypoxanthine reversible transport via proton symport (HXANt2r)
   H+ [extracellular space] + Hypoxanthine [extracellular space] -> H+ [cytosol] + Hypoxanthine [cytosol]
   Genes: WP_072724756.1

17. Potassium reversible transport  via proton symport (Kt2r)
   H+ [extracellular space] + Potassium [extracellular space] -> H+ [cytosol] + Potassium [cytosol]
   Genes: WP_072726912.1

18. Melibiose transport in via symport (MELIBt2)
   H+ [extracellular space] + Melibiose [extracellular space] -> H+ [cytosol] + Melibiose [cytosol]
   Genes: WP_072725930.1

19. Nicotinic acid transport (NACt)
   Nicotinate [extracellular space] -> Nicotinate [cytosol]

20. Sodium proton antiporter  HNA is 11 (NAt3_1)
   Sodium [cytosol] + H+ [extracellular space] -> H+ [cytosol] + Sodium [extracellular space]
   Genes: WP_072725329.1 or WP_083570320.1

21. Nicotinamide acid uptake (NCAMUP)
   Nicotinamide [extracellular space] -> Nicotinamide [cytosol]

22. Ammonia reversible transport (NH4t)
   Ammonium [extracellular space] <-> Ammonium [cytosol]
   Genes: WP_072727118.1 (can also be spontaneous)

23. O2 transport  diffusion (O2t)
   O2 [extracellular space] <-> O2 [cytosol]
   Genes: none (spontaneous)

24. L proline reversible transport via proton symport (PROt2r)
   H+ [extracellular space] + L-Proline [extracellular space] <-> H+ [cytosol] + L-Proline [cytosol]
   Genes: WP_072726930.1

25. Putrescine/ornithine antiporter (PTRCORNt7)
   Ornithine [cytosol] + Putrescine [extracellular space] <-> Putrescine [cytosol] + Ornithine [extracellular space]

26. Succinate transport via proton symport (SUCCt2r)
   H+ [extracellular space] + Succinate [extracellular space] <-> H+ [cytosol] + Succinate [cytosol]